Transport, Outer Membrane in Tardiphaga robiniae Vaf 07
Subsystem of EMBL GEMs Tardiphaga robiniae Vaf 07, a genome-scale metabolic model of Tardiphaga robiniae Vaf 07. It holds 24 reactions and 6 genes.
The model file names no subsystems; reactions are grouped by the subsystem or pathway that their identifiers have in BiGG, VMH, KEGG or MetaCyc, so a group may be only a fragment of its pathway.

1. Ketogluconate transport via diffusion  extracellular to periplasm
   2-Dehydro-D-gluconate [extracellular space] ⇌ 2-Dehydro-D-gluconate [periplasm]

2. DHCINM transport via diffusion  extracellular to periplasm
   3,4-Dihydroxy-trans-cinnamate [extracellular space] ⇌ 3,4-Dihydroxy-trans-cinnamate [periplasm]

3. 3-methylbutanoic acid transport via diffusion (extracellular to periplasm)
   3-Methylbutanoic acid [extracellular space] ⇌ 3-Methylbutanoic acid [periplasm]
   Genes: WP_068729766.1 or WP_068737613.1

4. Arsenate transporter (extracellular to periplasm)
   Arsenate [extracellular space] ⇌ Arsenate [periplasm]
   Genes: WP_068729766.1 or WP_068737613.1

5. Benzaldehyde transport via diffusion (Extra-organism to periplasm)
   Benzaldehyde [periplasm] ⇌ Benzaldehyde [extracellular space]
   Genes: WP_068729766.1 or WP_068737613.1

6. Benzoate transport via diffusion (extracellular to periplasm)
   Benzoate [extracellular space] ⇌ Benzoate [periplasm]
   Genes: WP_068729766.1 or WP_068737613.1

7. Catechol transport via diffusion  extracellular to periplasm
   Catechol [extracellular space] ⇌ Catechol [periplasm]

8. Deoxyadenosine transport via diffusion (extracellular to periplasm)
   Deoxyadenosine [extracellular space] ⇌ Deoxyadenosine [periplasm]

9. Deoxycytidine transport via diffusion (extracellular to periplasm)
   Deoxycytidine [extracellular space] ⇌ Deoxycytidine [periplasm]

10. Ferulate transport via diffusion  extracellular to periplasm
   Ferulate [extracellular space] ⇌ Ferulate [periplasm]

11. Guanine transport via diffusion (extracellular to periplasm)
   Guanine [extracellular space] ⇌ Guanine [periplasm]
   Genes: WP_068729766.1 or WP_068737613.1

12. 4-hydroxyphenylacetate transport via diffusion (extracellular to periplasm)
   4-Hydroxyphenylacetate [extracellular space] ⇌ 4-Hydroxyphenylacetate [periplasm]
   Genes: WP_068733311.1

13. Isobutyrate transport via diffusion (extracellular to periplasm)
   Isobutyrate [extracellular space] ⇌ Isobutyrate [periplasm]
   Genes: WP_068729766.1 or WP_068737613.1

14. KDO(2)-lipid IV A transport via vector (periplasm to extracellular)
   KDO(2)-lipid IV(A) [periplasm] → KDO(2)-lipid IV(A) [extracellular space]

15. Oxalate:Formate antiporter (extracellular to periplasm)
   Oxalate [extracellular space] ⇌ Oxalate [periplasm]
   Genes: WP_068729766.1 or WP_068737613.1

16. Protoheme transport irreversible out via diffusion (periplasm to extracellular)
   Protoheme [periplasm] → Protoheme [extracellular space]

17. Salmochelin S4 Fe III transport via ton system extracellular
   H+ [periplasm] + Salmochelin-S4-Fe-III [extracellular space] → H+ [cytosol] + Salmochelin-S4-Fe-III [periplasm]

18. T4HCINNM transport via diffusion  extracellular to periplasm
   Trans 4 Hydroxycinnamate [extracellular space] ⇌ Trans 4 Hydroxycinnamate [periplasm]

19. Toluene  outer membrane porin transport
   Toluene [extracellular space] ⇌ Toluene [periplasm]
   Genes: WP_068729766.1 or WP_068737613.1

20. Uridine transport via diffusion (extracellular to periplasm)
   Uridine [extracellular space] ⇌ Uridine [periplasm]

21. Novobiocin transport via diffusion (extracellular to periplasm)
   Novobiocin [extracellular space] ⇌ Novobiocin [periplasm]
   Genes: none (spontaneous)

22. Novobiocin transport via TolC system
   H+ [periplasm] + Novobiocin [periplasm] → H+ [cytosol] + Novobiocin [extracellular space]
   Genes: WP_068731860.1 and WP_068733481.1 and WP_081421892.1

23. Rifampin transport via diffusion (extracellular to periplasm)
   Rifampin [extracellular space] ⇌ Rifampin [periplasm]
   Genes: none (spontaneous)

24. Rifampin transport via TolC system
   H+ [periplasm] + Rifampin [periplasm] → H+ [cytosol] + Rifampin [extracellular space]
   Genes: WP_068731860.1 and WP_068733481.1 and WP_081421892.1